L-histidine degradation into L-glutamate in Thermotoga petrophila RKU-10

Class: Amino-acid degradation. Proteins placed by automatic annotation (unreviewed entries).

Other members. Genes: Tnap_0084 (D2C5F6)
